Lipoprotein biosynthesis (signal peptide cleavage) in Mycoplasma leachii PG50

Class: Protein modification. Proteins placed by automatic annotation (unreviewed entries).

Other members. Genes: lspA (MSB_A0408, E4PU23)
